Protein biosynthesis > organelle machinery > mitochondrial ribosome > mitochondrial ribosome-associated proteins
Panicum hallii, MapMan bin assignment (PLAZA 5.0)

Identifier: 17.7.1.3
Parent bin: Protein biosynthesis > organelle machinery > mitochondrial ribosome
Child terms with annotated genes: Protein biosynthesis > organelle machinery > mitochondrial ribosome > mitochondrial ribosome-associated proteins > regulatory protein (PNM1) (1); Protein biosynthesis > organelle machinery > mitochondrial ribosome > mitochondrial ribosome-associated proteins > regulatory protein (PPR336) (1); Protein biosynthesis > organelle machinery > mitochondrial ribosome > mitochondrial ribosome-associated proteins > ribosome biogenesis GTPase (SIN2) (1)

Protein biosynthesis > organelle machinery > mitochondrial ribosome > mitochondrial ribosome-associated proteins > regulatory protein (PNM1) (1):
Pahal.2G440300

Protein biosynthesis > organelle machinery > mitochondrial ribosome > mitochondrial ribosome-associated proteins > regulatory protein (PPR336) (1):
- Pahal.5G128200

Protein biosynthesis > organelle machinery > mitochondrial ribosome > mitochondrial ribosome-associated proteins > ribosome biogenesis GTPase (SIN2) (1):
- Pahal.2G020400
